Organism: Serinicoccus hydrothermalis. Proteins placed by automatic annotation (unreviewed entries).

Member: N-acetylmuramic acid 6-phosphate etherase (EC 4.2.1.126). Genes: murQ (SGUI_0630, A0A1B1N9D2)
  N-acetyl-D-muramate 6-phosphate + H2O = N-acetyl-D-glucosamine 6-phosphate + (R)-lactate [RHEA:26410]

Pathway: N-acetylmuramate degradation (amino-sugar metabolism) in Serinicoccus hydrothermalis.
